KBase model GCF_000513475.1, a genome-scale metabolic model of Candidatus Babela massiliensis: subsystems with one or two reactions
The model file names no subsystems; reactions are grouped by the subsystem or pathway that their identifiers have in BiGG, VMH, KEGG or MetaCyc, so a group may be only a fragment of its pathway.

Fructose and mannose metabolism
- GDP-mannose => H2O + GDP-4-dehydro-D-rhamnose in the cytosol. GDP-mannose 4,6-hydro-lyase (GDP-4-dehydro-6-deoxy-D-mannose-forming) (EC 4.2.1.47), encoded by BABL1_RS03290.

(aminomethyl)phosphonate degradation
- H2O + PPi => 2 Phosphate + H+ in the cytosol. diphosphate phosphohydrolase (EC 3.6.1.1), encoded by BABL1_RS00230.

Transport, Vacuolar
- H2O [cytosol] => H2O [extracellular space]. H2Ot5, no gene assigned.

Peptidoglycan Metabolism
- ATP + NH3 + Undecaprenyl-diphospho-N-acetylmuramoyl-(N-acetylglucosamine)-L-alanyl-D-glutamyl-L-lysyl-D-alanyl-D-alanine => ADP + Phosphate + H+ + Undecaprenyl-diphospho-N-acetylmuramoyl-(N-acetylglucosamine)-L-alanyl-D-glutaminyl-L-lysyl-D-alanyl-D-alanine in the cytosol. Undecaprenyl-diphospho-N-acetylmuramoyl-(N-acetylglucosamine)- (EC 6.3.1.2), encoded by BABL1_RS03450.

Starch and sucrose metabolism
- H2O + CELB => 2 beta-D-Glucose in the cytosol. cellobiose glucohydrolase (EC 3.2.1.21), encoded by BABL1_RS04690 and BABL1_RS04680.
- H2O + CELB => 2 D-Glucose in the cytosol. cellobiose glucohydrolase (EC 3.2.1.21, 3.2.1.74), encoded by BABL1_RS04690 and BABL1_RS04680.

Pentose and glucuronate interconversions
- UTP + Glucose-1-phosphate <=> PPi + UDP-glucose in the cytosol. UTP:alpha-D-glucose-1-phosphate uridylyltransferase (EC 2.7.7.9), encoded by BABL1_RS04865.
- H2O + NADP + 2,5-Dioxopentanoate => NADPH + 2-Oxoglutarate + 2 H+ in the cytosol. 2,5-dioxopentanoate:NADP+ 5-oxidoreductase (EC 1.2.1.26, 1.2.1.3), no gene assigned.

Transport, periplasmatic
- H+ [extracellular space] + Uridine [extracellular space] <=> H+ [cytosol] + Uridine [cytosol]. Uridine permease, encoded by BABL1_RS04665.

superoxide radicals degradation
- 2 H+ + 2 O2- => O2 + H2O2 in the cytosol. Superoxide:superoxide oxidoreductase (EC 1.15.1.1), encoded by BABL1_RS01005 and BABL1_RS01000.

Lysine degradation
- 2-Oxo-6-aminocaproate => H2O + H+ + delta1-Piperideine-2-carboxylate in the cytosol. 6-Amino-2-oxohexanoate cyclation, no gene assigned.

Glutathione metabolism
- H2O + Cys-Gly <=> Glycine + L-Cysteine in the cytosol. L-cysteinylglycine dipeptidase (EC 3.4.11.1, 3.4.11.2, 3.4.11.23), encoded by BABL1_RS01940 or BABL1_RS00580.
- L-Glutamate + Cys-Gly => H2O + GSH in the cytosol. glutathione gamma-glutamylaminopeptidase (EC 2.3.2.2, 3.4.19.13), no gene assigned.

ATP biosynthesis
- ADP [cytosol] + Phosphate [cytosol] + 4 H+ [extracellular space] <=> H2O [cytosol] + ATP [cytosol] + 3 H+ [cytosol]. F(1)-ATPase (EC 3.6.3.14, 7.1.2.2), encoded by BABL1_RS03395 and BABL1_RS02260 and BABL1_RS04180.

Butanoate metabolism
- ATP + CoA + Acetoacetate => PPi + AMP + H+ + Acetoacetyl-CoA in the cytosol. Acetoacetate:CoA ligase (AMP-forming) (EC 6.2.1.16), encoded by BABL1_RS01260.

long-chain fatty acid activation
- ATP + CoA + ocdca => PPi + AMP + H+ + strcoa in the cytosol. acyl-coenzyme A ligase (EC 6.2.1.3), encoded by BABL1_RS01260.
- ATP + CoA + Myristic acid => PPi + AMP + H+ + Myristoyl-CoA in the cytosol. acyl-coenzyme A ligase (EC 6.2.1.3), encoded by BABL1_RS01260.

Channel-type facilitator
- H+ [extracellular space] + K+ [cytosol] <=> H+ [cytosol] + K+ [extracellular space]. potassium transport out via proton antiport (EC 2.A.37.-.-), encoded by BABL1_RS00815 or BABL1_RS00820.

Nucleotide Metabolism
- AMP + Triphosphate <=> ADP + PPi in the cytosol. adenylate kinase (Inorganic triphosphate), encoded by BABL1_RS01945.

Fatty acid activation
- ATP + CoA + octadecenoate => PPi + AMP + Octadecenoyl-CoA in the cytosol. fatty-acid--CoA ligase (octadecenoate), encoded by BABL1_RS01260.

D-Glutamine and D-glutamate metabolism
- ATP + L-Alanine + UDP-MurNAc => ADP + Phosphate + H+ + UDP-N-acetylmuramoyl-L-alanine in the cytosol. UDP-N-acetylmuramate:L-alanine ligase (ADP-forming) (EC 6.3.2.8), no gene assigned.
- ATP + D-Glutamate + UDP-N-acetylmuramoyl-L-alanine => ADP + Phosphate + H+ + UDP-N-acetylmuramoyl-L-alanyl-D-glutamate in the cytosol. UDP-N-acetylmuramoyl-L-alanine:D-glutamate ligase(ADP-forming) (EC 6.3.2.9), no gene assigned.

Caffeine metabolism
- H2O + NAD + Formaldehyde + XAN => NADH + O2 + H+ + 3-Methylxanthine in the cytosol. rxn07757 (EC 1.13.12.-), no gene assigned.
- H2O + NAD + Formaldehyde + 3-Methylxanthine => NADH + O2 + H+ + Theophylline in the cytosol. rxn07763 (EC 1.13.12.-), no gene assigned.

Alanine and Aspartate Metabolism
- NH3 + Pyruvate + FADH2 => H2O + FAD + H+ + D-Alanine in the cytosol. D-Amino acid dehydrogenase (EC 1.4.99.1), no gene assigned.

Synthesis and degradation of ketone bodies
- H2O + Acetyl-CoA + Acetoacetyl-CoA => CoA + H+ + HMG-CoA in the cytosol. acetyl-CoA:acetoacetyl-CoA C-acetyltransferase (thioester-hydrolysing, carboxymethyl-forming) (EC 2.3.3.10, 4.1.3.5), no gene assigned.
- Succinate + Acetoacetyl-CoA => Succinyl-CoA + Acetoacetate in the cytosol. succinyl-CoA:acetoacetate CoA-transferase (EC 2.8.3.5), no gene assigned.

Benzoate degradation
- H+ + Protocatechuate => CO2 + Catechol in the cytosol. 3,4-dihydroxybenzoate carboxy-lyase (catechol-forming) (EC 4.1.1.63), no gene assigned.
- H2O + NAD + Protocatechuate => NADH + O2 + H+ + 4-Hydroxybenzoate in the cytosol. 4-hydroxybenzoate,NADH:oxygen oxidoreductase (3-hydroxylating) (EC 1.14.13.33), no gene assigned.

Valine, leucine, and isoleucine metabolism
- NAD + 2-Isopropylmalate => NADH + CO2 + 4MOP in the cytosol. 3-isopropylmalate dehydrogenase, no gene assigned.
- NADH + H+ + Dimethylacryloyl-CoA => NAD + Isovaleryl-CoA in the cytosol. acyl-CoA dehydrogenase (isovaleryl-CoA) (EC 1.3.99.10), no gene assigned.

Fatty Acid Metabolism
- 2 NADPH + 3 H+ + Malonyl-CoA + Palmitate => H2O + 2 NADP + CoA + CO2 + ocdca in the cytosol. fatty acid synthase (n-C18:0), no gene assigned.

Fatty acid synthesis
- 8 H2O + 16 NADP + 7 CO2 + 7 ACP + Octadecanoyl-ACP => 16 NADPH + 15 H+ + Acetoacetyl-ACP + 7 Malonyl-acyl-carrierprotein- in the cytosol. Fatty acid biosynthesis (n-C18:0), no gene assigned.

superpathway of (Kdo)2-lipid A biosynthesis
- D-Ribulose5-phosphate => D-Arabinose5-phosphate in the cytosol. D-arabinose-5-phosphate aldose-ketose-isomerase (EC 5.3.1.13), no gene assigned.

Citric Acid Cycle
- Fumarate + 2-Demethylmenaquinol 8 => Succinate + 2-Demethylmenaquinone 8 in the cytosol. fumarate reductase (EC 1.3.99.1), no gene assigned.

Proline Metabolism
- NADPH + L-Glutamate + 2 H+ => H2O + NADP + L-Glutamate5-semialdehyde in the cytosol. D1-pyrroline-5-carboxylate dehydrogenase, mitochondrial, no gene assigned.

superpathway of chorismate metabolism
- H2O + GTP => Formate + H+ + 7,8-Dihydroneopterin 3'-triphosphate in the cytosol. GTP 7,8-8,9-dihydrolase (EC 3.5.4.16), no gene assigned.
- 1-4-Dihydroxy-2-naphthoate + Farnesylfarnesylgeraniol => CO2 + PPi + 2-Demethylmenaquinol 8 in the cytosol. 1,4-dihydroxy-2-naphthoate octaprenyltransferase (EC 2.5.1.74), no gene assigned.

Citrate cycle (TCA cycle)
- ATP + Pyruvate + H2CO3 => ADP + Phosphate + Oxaloacetate + H+ in the cytosol. Pyruvate:carbon-dioxide ligase (ADP-forming) (EC 6.4.1.1), no gene assigned.
- L-Malate => H2O + Fumarate in the cytosol. (S)-malate hydro-lyase (fumarate-forming) (EC 4.2.1.2), no gene assigned.

hydrogen oxidation III (anaerobic, NADP)
- NADPH + H+ => NADP + H2 in the cytosol. hydrogen:NADP+ oxidoreductase (EC 1.12.1.3), no gene assigned.

Alternate Carbon Metabolism
- 6 Phosphate + 6 H+ + L-Inositol => 6 H2O + Phytate in the cytosol. Phytase (periplasm), no gene assigned.
- CO2 + 2 NH3 + Ureidoglycolate => 2 H2O + 2 H+ + Allantoate in the cytosol. allantoate amidohydrolase (EC 3.5.3.9), no gene assigned.

Phenylalanine metabolism
- NH3 + (E)-Cinnamate => L-Phenylalanine in the cytosol. L-phenylalanine ammonia-lyase (trans-cinnamate-forming) (EC 4.3.1.24, 4.3.1.25, 4.3.1.5), no gene assigned.
- NADH + Acetate + 2 H+ + 4-Hydroxybenzoate => 2 H2O + NAD + 4-Coumarate in the cytosol. rxn00970, no gene assigned.

Glycerolipid metabolism
- ADP + H+ + Glycerol-3-phosphate => ATP + Glycerol in the cytosol. ATP:glycerol 3-phosphotransferase (EC 2.7.1.30), no gene assigned.

1,2-propanediol biosynthesis from lactate (engineered)
- NADPH + H+ + Lactaldehyde => NADP + 1,2-Propanediol in the cytosol. Propane-1,2-diol:NAD+ 1-oxidoreductase (EC 1.1.1.21), no gene assigned.

Nucleotides and nucleic acids
- CO2 + H2O2 + H+ + Allantoin => 2 H2O + O2 + Urate in the cytosol. uricase (EC 1.7.3.3), no gene assigned.

L-proline biosynthesis II (from arginine)
- CO2 + NH3 + Ornithine => H2O + 2 H+ + Citrulline in the cytosol. L-Citrulline N5-carbamoyldihydrolase (EC 3.5.1.20), no gene assigned.

Taurine and hypotaurine metabolism
- ADP + Acetylphosphate => ATP + Acetate in the cytosol. ATP:acetate phosphotransferase (EC 2.7.2.1, 2.7.2.15), no gene assigned.
- CoA + Acetylphosphate => Phosphate + Acetyl-CoA in the cytosol. acetyl-CoA:phosphate acetyltransferase (EC 2.3.1.8), no gene assigned.

beta-Alanine metabolism
- L-Aspartate + H+ => CO2 + beta-Alanine in the cytosol. L-aspartate 1-carboxy-lyase (beta-alanine-forming) (EC 4.1.1.11, 4.1.1.15), no gene assigned.

Fatty acid elongation
- 14 NADPH + Acetyl-CoA + 20 H+ + 7 Malonyl-CoA => 6 H2O + 14 NADP + 8 CoA + 7 CO2 + Palmitate in the cytosol. b-ketoacyl synthetase (palmitate, n-C16:0), no gene assigned.

Fatty Acid Degradation
- 6 NADH + 7 Acetyl-CoA + 5 H2O2 + 7 H+ => 6 H2O + 6 NAD + 5 O2 + 6 CoA + Tetradecenoyl-CoA in the cytosol. Fatty acid oxidation (double bond on odd num. carbon), peroxisomal, no gene assigned.
- 2 Acetyl-CoA => CoA + Acetoacetyl-CoA in the cytosol. Acetyl-CoA:acetyl-CoA C-acetyltransferase (EC 2.3.1.9), no gene assigned.

superpathway of purines degradation in plants
- NH3 + Xanthosine => H2O + H+ + Guanosine in the cytosol. Guanosine aminohydrolase (EC 3.5.4.15), no gene assigned.

One carbon pool by folate
- NADPH + H+ + Dihydrofolate => NADP + Tetrahydrofolate in the cytosol. 5,6,7,8-Tetrahydrofolate:NADP+ oxidoreductase (EC 1.5.1.3), no gene assigned.
- NADPH + CO2 + H+ + Tetrahydrofolate => H2O + NADP + 10-Formyltetrahydrofolate in the cytosol. 10-formyltetrahydrofolate:NADP+ oxidoreductase (EC 1.5.1.6), no gene assigned.

superpathway of branched chain amino acid biosynthesis
- NADPH + H+ + 2-Aceto-2-hydroxybutanoate => NADP + 2,3-Dihydroxy-3-methylvalerate in the cytosol. ketol-acid reductoisomerase (2-Acetolactate) (EC 1.1.1.86), no gene assigned.

Lipids
- 12 NADPH + Acetyl-CoA + 17 H+ + 6 Malonyl-CoA => 5 H2O + 12 NADP + 7 CoA + 6 CO2 + Myristic acid in the cytosol. b-ketoacyl synthetase (n-C14:0), no gene assigned.

Cell wall biosynthesis
- Phosphate + 2 H+ + UMP + N-Acetyl-D-glucosamine => 2 H2O + UDP-N-acetylglucosamine in the cytosol. Tag O reaction for initiation of teichoic acid, no gene assigned.

Biosynthesis of vancomycin group antibiotics
- CO2 + (S)-4-Hydroxymandelate => O2 + p-hydroxyphenylpyruvate in the cytosol. 4-hydroxyphenylpyruvate:oxygen oxidoreductase (decarboxylating) (EC 1.13.11.46), no gene assigned.

Lipid A-core biosynthesis (E. coli K-12)
- 3 H+ + kdo2-lipid a + ADP-L-glycero-D-manno-heptose => ADP + heptosyl-kdo2-lipidA in the cytosol. heptosyltransferase I (LPS core synthesis) (EC 2.4.-.-), no gene assigned.
- ADP-L-glycero-D-manno-heptose + heptosyl-kdo2-lipidA => ADP + heptosyl-heptosyl-kdo2-lipidA in the cytosol. heptosyltransferase II (LPS core synthesis) (EC 2.-.-.-), no gene assigned.

Tyrosine metabolism
- NH3 + Pyruvate + Phenol => H2O + L-Tyrosine in the cytosol. L-tyrosine phenol-lyase (deaminating; pyruvate-forming) (EC 4.1.99.2), no gene assigned.

L-lysine biosynthesis I
- Pyruvate + L-Aspartate4-semialdehyde => 2 H2O + H+ + Dihydrodipicolinate in the cytosol. L-Aspartate-4-semialdehyde hydro-lyase (adding pyruvate and cyclizing) (EC 4.2.1.52), no gene assigned.

Xylene degradation
- NAD + CoA + Propanal => NADH + H+ + Propionyl-CoA in the cytosol. propanal:NAD+ oxidoreductase (CoA-acylating) (EC 1.2.1.-, 1.2.1.87), no gene assigned.

Threonine and Lysine Metabolism
- NADPH + NH3 + 2 H+ + tetrahydrodipicolinate => NADP + meso-2,6-Diaminopimelate in the cytosol. diaminopimelate dehydrogenase, no gene assigned.

Propanoate metabolism
- 1,2-Propanediol => H2O + Propanal in the cytosol. Propane-1,2-diol hydro-lyase (EC 4.2.1.28), no gene assigned.

Cell Envelope Biosynthesis
- ACP + tetradecenoate => H2O + Tetradecenoyl-ACP in the cytosol. fatty-acyl-ACP hydrolase (EC 3.1.2.14), no gene assigned.

Pyridoxine Metabolism
- 2 H2O + 0.5 O2 + NH3 + Pyridoxal => 2 H2O2 + PM in the cytosol. pyridoxal oxidase, no gene assigned.

Carbon fixation in photosynthetic organisms
- Phosphate + D-fructose-6-phosphate => H2O + Acetylphosphate + D-Erythrose4-phosphate in the cytosol. D-fructose-6-phosphate D-erythrose-4-phosphate-lyase (adding phosphate; acetyl-phosphate-forming) (EC 4.1.2.22), no gene assigned.

Biotin metabolism
- ATP + CoA + Pimelate => PPi + AMP + H+ + Pimeloyl-CoA in the cytosol. 6-Carboxyhyxanoate:CoA ligase (AMP-forming) (EC 6.2.1.14), no gene assigned.

superpathway of purine nucleotides de novo biosynthesis II
- ATP + Formate + GAR => ADP + Phosphate + H+ + N-Formyl-GAR in the cytosol. glycinamide ribonucleotide transformylase (EC 2.1.2.-), no gene assigned.

Teichoic acid biosynthesis
- Isopentenyldiphosphate + all-trans-Hexaprenyl diphosphate => PPi + H+ + all-trans-Heptaprenyl diphosphate in the cytosol. trans-hexaprenyltranstransferase (EC 2.5.1.-, 2.5.1.30), no gene assigned.

D-Alanine metabolism
- ATP + 2 D-Alanine => ADP + Phosphate + H+ + Ala-Ala in the cytosol. D-AlanineD-Alanine ligase (ADP-forming) (EC 6.3.2.4), no gene assigned.